Organism: Zea mays

Ligands in cell-cell communication lists:
A0A3L6E9U5: listed by PlantPhoneDB; from orthologs
A0A3L6EHF9: listed by PlantPhoneDB; from orthologs
A0A3L6FD98: listed by PlantPhoneDB; from orthologs
B6T3I3: listed by PlantPhoneDB; from orthologs
B6UB39: listed by PlantPhoneDB; from orthologs
LOC100191217: listed by PlantPhoneDB; from orthologs
LOC100282094: listed by PlantPhoneDB; from orthologs

Receptor: A0A3L6DW34